MapMan bin: Photosynthesis > photophosphorylation > photosystem II > photosynthetic acclimation > non-photochemical quenching (NPQ) > qE/qZ-type quenching > xanthophyll cycle > violaxanthin de-epoxidase (VDE)
Species: Vanilla planifolia
Database: MapMan bin assignment (PLAZA 5.0)
Identifier: 1.1.1.5.3.1.2.1
Parent bin: Photosynthesis > photophosphorylation > photosystem II > photosynthetic acclimation > non-photochemical quenching (NPQ) > qE/qZ-type quenching > xanthophyll cycle

Genes assigned to this bin (1):
- HPP92_020222
